A KEGG organism pathway
Organism: Streptomyces roseicoloratus (Prokaryotes > Bacteria > Actinomycetota > Streptomyces)
The steps and any description are KEGG's general ones. This genome's genes are matched to them by orthology.

[Reactions]
* UDP-glucose <=> UDP-glucuronate. UDP-glucose + H2O + 2 NAD+ <=> UDP-glucuronate + 2 NADH + 2 H+ (R00286, EC 1.1.1.22). Catalysed by UDPglucose 6-dehydrogenase: RGF97_20340.
* D-Xylulose <=> D-Xylulose 5-phosphate. ATP + D-Xylulose <=> ADP + D-Xylulose 5-phosphate (R01639, EC 2.7.1.17). Catalysed by xylulokinase: RGF97_23590.
* D-Glucose 1-phosphate => UDP-glucose. UTP + D-Glucose 1-phosphate <=> Diphosphate + UDP-glucose (R00289, EC 2.7.7.9). Catalysed by UTP--glucose-1-phosphate uridylyltransferase: galU (RGF97_19585), galU (RGF97_22950).
* 2,5-Dioxopentanoate => 2-Oxoglutarate. 2,5-Dioxopentanoate + NAD+ + H2O <=> 2-Oxoglutarate + NADH + H+ (R11768, EC 1.2.1.-). Catalysed by alpha-ketoglutaric semialdehyde dehydrogenase: RGF97_01375.
* D-Xylose <=> D-Xylulose (R01432, EC 5.3.1.5). Catalysed by xylose isomerase: xylA (RGF97_32245).
* D-Ribulose 5-phosphate <=> D-Xylulose 5-phosphate (R01529, EC 5.1.3.1). Catalysed by ribulose-phosphate 3-epimerase: rpe (RGF97_28745).

This pathway is Pentose and glucuronate interconversions - Streptomyces roseicoloratus.
KEGG pathway sroc00040
Class: Metabolism > Carbohydrate metabolism
